Glycerophospholipid metabolism - Litchfieldia suaedae
KEGG pathway csua00564
Organism: Litchfieldia suaedae (Prokaryotes > Bacteria > Bacilli > Litchfieldia)
The steps and any description are KEGG's general ones. This genome's genes are matched to them by orthology.
Class: Metabolism > Lipid metabolism

[Phosphatidylcholine (PC) biosynthesis, PE => PC (module M00091, complete in this genome)]
1. Phosphatidylethanolamine => Phosphatidyl-N-methylethanolamine. S-Adenosyl-L-methionine + Phosphatidylethanolamine <=> S-Adenosyl-L-homocysteine + Phosphatidyl-N-methylethanolamine (R02056, EC 2.1.1.17). Catalysed by phosphatidylethanolamine/phosphatidyl-N-methylethanolamine N-methyltransferase: IM538_07625.
2. Phosphatidyl-N-methylethanolamine => Phosphatidyl-N-dimethylethanolamine. S-Adenosyl-L-methionine + Phosphatidyl-N-methylethanolamine <=> S-Adenosyl-L-homocysteine + Phosphatidyl-N-dimethylethanolamine (R03424, EC 2.1.1.71). Catalysed by phosphatidylethanolamine/phosphatidyl-N-methylethanolamine N-methyltransferase: IM538_07625.
3. Phosphatidyl-N-dimethylethanolamine => Phosphatidylcholine. S-Adenosyl-L-methionine + Phosphatidyl-N-dimethylethanolamine <=> S-Adenosyl-L-homocysteine + Phosphatidylcholine (R01320, EC 2.1.1.71). Catalysed by phosphatidylethanolamine/phosphatidyl-N-methylethanolamine N-methyltransferase: IM538_07625.

[Phosphatidylethanolamine (PE) biosynthesis, PA => PS => PE (module M00093, complete in this genome)]
1. Phosphatidate => CDP-diacylglycerol. CTP + Phosphatidate <=> Diphosphate + CDP-diacylglycerol (R01799, EC 2.7.7.41). Catalysed by phosphatidate cytidylyltransferase: IM538_07310, IM538_11000.
2. CDP-diacylglycerol => Phosphatidylserine. CDP-diacylglycerol + L-Serine <=> CMP + Phosphatidylserine (R01800, EC 2.7.8.8). Catalysed by CDP-diacylglycerol---serine O-phosphatidyltransferase: pssA (IM538_19190).
3. Phosphatidylserine => Phosphatidylethanolamine. Phosphatidylserine <=> Phosphatidylethanolamine + CO2 (R02055, EC 4.1.1.65). Catalysed by phosphatidylserine decarboxylase: IM538_17640.

[Further reactions]
* 1,2-Diacyl-sn-glycerol => Phosphatidate. ATP + 1,2-Diacyl-sn-glycerol <=> ADP + Phosphatidate (R02240, EC 2.7.1.107). Catalysed by diacylglycerol kinase (ATP): IM538_01605.
* sn-Glycero-3-phosphocholine => sn-Glycerol 3-phosphate + Choline. sn-Glycero-3-phosphocholine + H2O <=> Choline + sn-Glycerol 3-phosphate (R01030, EC 3.1.4.46). Catalysed by glycerophosphoryl diester phosphodiesterase: IM538_02140, IM538_09490, IM538_14945, IM538_16495, IM538_19360.
* sn-Glycerol 3-phosphate <=> Glycerone phosphate. sn-Glycerol 3-phosphate + NAD+ <=> Glycerone phosphate + NADH + H+ (R00842, EC 1.1.1.94). Catalysed by glycerol-3-phosphate dehydrogenase (NAD(P)+): IM538_15815.
* 1-Acyl-sn-glycerol 3-phosphate => Phosphatidate. Phosphatidate + CoA <=> 1-Acyl-sn-glycerol 3-phosphate + Acyl-CoA (R02241, EC 2.3.1.51). Catalysed by 1-acyl-sn-glycerol-3-phosphate acyltransferase: IM538_15100, IM538_15855.
* Glycerone phosphate => sn-Glycerol 1-phosphate. sn-Glycerol 1-phosphate + NAD+ <=> Glycerone phosphate + NADH + H+ (R05679, EC 1.1.1.261). Catalysed by glycerol-1-phosphate dehydrogenase [NAD(P)+]: IM538_14130.
* Glycerone phosphate => sn-Glycerol 1-phosphate. sn-Glycerol 1-phosphate + NADP+ <=> Glycerone phosphate + NADPH + H+ (R05680, EC 1.1.1.261). Catalysed by glycerol-1-phosphate dehydrogenase [NAD(P)+]: IM538_14130.
* sn-Glycerol 3-phosphate <=> Glycerone phosphate. sn-Glycerol 3-phosphate + NADP+ <=> Glycerone phosphate + NADPH + H+ (R00844, EC 1.1.1.94). Catalysed by glycerol-3-phosphate dehydrogenase (NAD(P)+): IM538_15815.
* sn-Glycerol 3-phosphate <=> Glycerone phosphate. sn-Glycerol 3-phosphate + FAD <=> Glycerone phosphate + FADH2 (R00848, EC 1.1.5.3). Catalysed by glycerol-3-phosphate dehydrogenase: IM538_09500.
* sn-Glycerol 3-phosphate => 1-Acyl-sn-glycerol 3-phosphate. Acyl phosphate + sn-Glycerol 3-phosphate <=> 1-Acyl-sn-glycerol 3-phosphate + Orthophosphate (R12241, EC 2.3.1.275). Catalysed by acyl phosphate:glycerol-3-phosphate acyltransferase: plsY (IM538_11500).
* sn-Glycero-3-phosphoethanolamine => Ethanolamine + sn-Glycerol 3-phosphate. sn-Glycero-3-phosphoethanolamine + H2O <=> Ethanolamine + sn-Glycerol 3-phosphate (R01470, EC 3.1.4.46). Catalysed by glycerophosphoryl diester phosphodiesterase: IM538_02140, IM538_09490, IM538_14945, IM538_16495, IM538_19360.
* CDP-diacylglycerol => Phosphatidylglycerophosphate. CDP-diacylglycerol + sn-Glycerol 3-phosphate <=> CMP + Phosphatidylglycerophosphate (R01801, EC 2.7.8.5). Catalysed by CDP-diacylglycerol---glycerol-3-phosphate 3-phosphatidyltransferase: pgsA (IM538_11190).
* Phosphatidylglycerol => Cardiolipin. 2 Phosphatidylglycerol <=> Cardiolipin + Glycerol (R07390, EC 2.7.8.-). Catalysed by cardiolipin synthase A/B: cls (IM538_05470), cls (IM538_22785).

[Modules complete in this genome]
* Phosphatidylcholine (PC) biosynthesis, PE => PC (M00091)
* Phosphatidylethanolamine (PE) biosynthesis, PA => PS => PE (M00093)
